Phosphatidylglycerol biosynthesis in Thiobacillus denitrificans

Class: Phospholipid metabolism. Proteins placed by automatic annotation (unreviewed entries).

Sub-pathway: phosphatidylglycerol from CDP-diacylglycerol
Step 2 of 2: phosphatidylglycerophosphatase (EC 3.1.3.27). Genes: ABW22_00590 (A0A106BWE7)
  a 1,2-diacyl-sn-glycero-3-phospho-(1'-sn-glycero-3'-phosphate) + H2O = a 1,2-diacyl-sn-glycero-3-phospho-(1'-sn-glycerol) + phosphate [RHEA:33751]
